Organism: Trifolium pratense
Source: MapMan bin assignment (PLAZA 5.0)

Genes assigned to this bin (1):
- TPR.G32123

MapMan bin: Chromatin organisation > nucleosome remodeling > SWR1 chromatin remodeling complex > SWR1/NuA4-complexes shared module > component ARP4
Identifier: 12.4.4.7.1
Parent bin: Chromatin organisation > nucleosome remodeling > SWR1 chromatin remodeling complex > SWR1/NuA4-complexes shared module
